Organism: Jejuibacter calystegiae. Proteins placed by automatic annotation (unreviewed entries).

Sub-pathway: AMP from IMP
Step 1 of 2: adenylosuccinate synthase (EC 6.3.4.4). Genes: purA (FEM41_07900, A0A4P8YGC3)
  IMP + L-aspartate + GTP = N(6)-(1,2-dicarboxyethyl)-AMP + GDP + phosphate + 2 H(+) [RHEA:15753]
Step 2 of 2: adenylosuccinate lyase (EC 4.3.2.2). Genes: purB (FEM41_15705, A0A4P8YLS8)
  (2S)-2-[5-amino-1-(5-phospho-beta-D-ribosyl)imidazole-4-carboxamido]succinate = 5-amino-1-(5-phospho-beta-D-ribosyl)imidazole-4-carboxamide + fumarate [RHEA:23920]
  N(6)-(1,2-dicarboxyethyl)-AMP = fumarate + AMP [RHEA:16853]

Pathway: AMP biosynthesis via de novo pathway (purine metabolism) in Jejuibacter calystegiae.
